Organism: Caulobacter endophyticus. Proteins placed by automatic annotation (unreviewed entries).

Sub-pathway: CoA from (R)-pantothenate
Step 1 of 5: pantothenate kinase (EC 2.7.1.33). Genes: coaX (DDF67_22630, A0A2T9JHB8)
  (R)-pantothenate + ATP = (R)-4'-phosphopantothenate + ADP + H(+) [RHEA:16373]
Step 3 of 5: phosphopantothenoylcysteine decarboxylase (EC 4.1.1.36); phosphopantothenate--cysteine ligase (CTP) (EC 6.3.2.5). Genes: coaBC (DDF67_23245, A0A2T9JFA6)
  N-[(R)-4-phosphopantothenoyl]-L-cysteine + H(+) = (R)-4'-phosphopantetheine + CO2 [RHEA:16793]
  (R)-4'-phosphopantothenate + L-cysteine + CTP = N-[(R)-4-phosphopantothenoyl]-L-cysteine + CMP + diphosphate + H(+) [RHEA:19397]
Step 4 of 5: pantetheine-phosphate adenylyltransferase (EC 2.7.7.3). Genes: coaD (DDF67_00795, A0A2T9KDK2)
  (R)-4'-phosphopantetheine + ATP + H(+) = 3'-dephospho-CoA + diphosphate [RHEA:19801]
Step 5 of 5: dephospho-CoA kinase (EC 2.7.1.24). Genes: coaE (DDF67_23370, A0A2T9JFC3)
  3'-dephospho-CoA + ATP = ADP + CoA + H(+) [RHEA:18245]

Pathway: coenzyme A biosynthesis (cofactor biosynthesis) in Caulobacter endophyticus.
